Organism: Thellungiella parvula
Source: PlantRegMap
Method: promoter motif matches that lie in conserved elements or pass the FunTFBS conservation filter

Targets with a functional binding site (FunTFBS) (9):
Tp1g06430, Tp3g18410, Tp4g05980, Tp4g08370, Tp5g26660, Tp6g24820, Tp6g31650, Tp6g39490, Tp7g21680

Targets with a motif in a conserved element (68):
Tp5g01540 Tp7g35460 Tp2g25620 Tp3g01740 Tp6g13100 Tp6g30040 Tp7g18510 Tp1g02530 Tp5g06990 Tp2g16210 Tp7g33280 Tp4g20540 Tp7g26470 Tp3g07830 Tp5g32760 Tp2g20430 Tp2g02390 Tp5g33760 Tp2g07380 Tp6g28710 Tp5g08660 Tp6g07300 Tp2g02250 Tp7g36720 Tp3g11900
Tp6g18910 Tp3g10430 Tp4g02660 Tp4g28920 Tp5g00070 Tp6g18460 Tp4g24810 Tp4g13800 Tp1g13260 Tp7g27030 Tp1g08350 Tp3g21180 Tp4g25760 Tp5g21520 Tp6g01990 Tp6g15180 Tp3g17090 Tp5g32260 Tp5g16230 Tp2g00990 Tp1g13270 Tp3g21140 Tp4g28910 Tp7g31750 Tp1g07020
Tp6g19450 Tp4g13000 Tp5g35100 Tp2g11860 Tp3g03640 Tp1g24700 Tp5g03490 Tp5g23930 Tp1g26330 Tp1g15810 Tp6g34570 Tp3g20610 Tp1g41300 Tp7g16590 Tp1g06960 Tp4g05550 Tp7g30870 Tp4g13760

Regulon: Tp4g28640 targets
